Pathway: One carbon pool by folate - Corynebacterium crudilactis
KEGG pathway ccjz00670
Organism: Corynebacterium crudilactis (Prokaryotes > Bacteria > Actinomycetota > Corynebacterium)
Derived from the reference map by orthology, which does not show that the pathway is active here.
Class: Metabolism > Metabolism of cofactors and vitamins

C1-unit interconversion, prokaryotes (module M00140, partly present):
Step 1: Tetrahydrofolate <=> 5,10-Methylenetetrahydrofolate. 5,10-Methylenetetrahydrofolate + Glycine + H2O <=> Tetrahydrofolate + L-Serine (R00945, EC 2.1.2.1). Catalysed by glycine hydroxymethyltransferase: ccrud_04895.
Step 2: 5,10-Methylenetetrahydrofolate <=> 5,10-Methenyltetrahydrofolate. 5,10-Methylenetetrahydrofolate + NADP+ <=> 5,10-Methenyltetrahydrofolate + NADPH (R01220, EC 1.5.1.5). Catalysed by methylenetetrahydrofolate dehydrogenase (NADP+) / methenyltetrahydrofolate cyclohydrolase: ccrud_03260.
Step 3: 5,10-Methenyltetrahydrofolate <=> 10-Formyltetrahydrofolate. 5,10-Methenyltetrahydrofolate + H2O <=> 10-Formyltetrahydrofolate + H+ (R01655, EC 3.5.4.9). Catalysed by methylenetetrahydrofolate dehydrogenase (NADP+) / methenyltetrahydrofolate cyclohydrolase: ccrud_03260.
Step 4: 10-Formyltetrahydrofolate <=> Tetrahydrofolate. Reaction R00943. No gene is listed for this step.

Further reactions:
5-Methyltetrahydrofolate <=> Tetrahydrofolate. 5-Methyltetrahydrofolate + L-Homocysteine <=> Tetrahydrofolate + L-Methionine (R00946, EC 2.1.1.13). Catalysed by 5-methyltetrahydrofolate--homocysteine methyltransferase: ccrud_07315.
5,10-Methylenetetrahydrofolate <=> Dihydrofolate. dUMP + 5,10-Methylenetetrahydrofolate <=> Dihydrofolate + dTMP (R02101, EC 2.1.1.45). Catalysed by thymidylate synthase: ccrud_04160.
Dihydrofolate <=> Tetrahydrofolate. Tetrahydrofolate + NAD+ <=> Dihydrofolate + NADH + H+ (R00936, EC 1.5.1.3). Catalysed by dihydrofolate reductase: ccrud_04155, ccrud_14595.
Dihydrofolate <=> Tetrahydrofolate. Tetrahydrofolate + NADP+ <=> Dihydrofolate + NADPH + H+ (R00939, EC 1.5.1.3). Catalysed by dihydrofolate reductase: ccrud_04155, ccrud_14595.
5,10-Methylenetetrahydrofolate <=> Tetrahydrofolate. 5,10-Methylenetetrahydrofolate + dUMP + NADPH + H+ <=> Tetrahydrofolate + dTMP + NADP+ (R06613, EC 2.1.1.148). Catalysed by thymidylate synthase (FAD): ccrud_08555.
5,10-Methylenetetrahydrofolate => 5-Methyltetrahydrofolate. 5-Methyltetrahydrofolate + NAD+ <=> 5,10-Methylenetetrahydrofolate + NADH + H+ (R07168, EC 1.5.1.54). Catalysed by methylenetetrahydrofolate reductase (NADH): ccrud_09515.
Folinic acid => 5,10-Methenyltetrahydrofolate. ATP + Folinic acid + H+ <=> ADP + Orthophosphate + 5,10-Methenyltetrahydrofolate (R02301, EC 6.3.3.2). Catalysed by 5-formyltetrahydrofolate cyclo-ligase: ccrud_04350.
5,10-Methenyltetrahydrofolate => Tetrahydrofolate. 5'-Phosphoribosylglycinamide + 5,10-Methenyltetrahydrofolate + H2O <=> 5'-Phosphoribosyl-N-formylglycinamide + Tetrahydrofolate (R04326, EC 2.1.2.2). Catalysed by phosphoribosylglycinamide formyltransferase 1: ccrud_04250.
10-Formyltetrahydrofolate => Tetrahydrofolate. 10-Formyltetrahydrofolate + H2O <=> Formate + Tetrahydrofolate (R00944, EC 3.5.1.10). Catalysed by formyltetrahydrofolate deformylase: ccrud_02055.
10-Formyltetrahydrofolate => Tetrahydrofolate. L-Methionyl-tRNA + 10-Formyltetrahydrofolate <=> Tetrahydrofolate + N-Formylmethionyl-tRNA (R03940, EC 2.1.2.9). Catalysed by methionyl-tRNA formyltransferase: ccrud_07730.
10-Formyltetrahydrofolate <=> Tetrahydrofolate. 10-Formyltetrahydrofolate + 5'-Phosphoribosylglycinamide <=> Tetrahydrofolate + 5'-Phosphoribosyl-N-formylglycinamide (R04325, EC 2.1.2.2). Catalysed by phosphoribosylglycinamide formyltransferase 1: ccrud_04250.
10-Formyltetrahydrofolate <=> Tetrahydrofolate. 10-Formyltetrahydrofolate + 1-(5'-Phosphoribosyl)-5-amino-4-imidazolecarboxamide <=> Tetrahydrofolate + 1-(5'-Phosphoribosyl)-5-formamido-4-imidazolecarboxamide (R04560, EC 2.1.2.3). Catalysed by phosphoribosylaminoimidazolecarboxamide formyltransferase / IMP cyclohydrolase: ccrud_04255.
Folate => Tetrahydrofolate. Tetrahydrofolate + 2 NAD+ <=> Folate + 2 NADH + 2 H+ (R00937, EC 1.5.1.3). Catalysed by dihydrofolate reductase: ccrud_04155, ccrud_14595.
Folate => Tetrahydrofolate. Tetrahydrofolate + 2 NADP+ <=> Folate + 2 NADPH + 2 H+ (R00940, EC 1.5.1.3). Catalysed by dihydrofolate reductase: ccrud_04155, ccrud_14595.
Folate <=> Dihydrofolate. Dihydrofolate + NAD+ <=> Folate + NADH + H+ (R02235, EC 1.5.1.3). Catalysed by dihydrofolate reductase: ccrud_04155, ccrud_14595.
Folate <=> Dihydrofolate. Dihydrofolate + NADP+ <=> Folate + NADPH + H+ (R02236, EC 1.5.1.3). Catalysed by dihydrofolate reductase: ccrud_04155, ccrud_14595.

Modules complete in this genome:
Tetrahydrofolate biosynthesis, GTP => THF (M00126)
